L-methionine salvage cycle I (bacteria and plants)

Organism: Beta vulgaris subsp. vulgaris
Source: SugarbeetCyc enzyme list, placed on PMN pathways by enzyme name (computationally predicted pathway/genome database)

Reaction steps:
[S-adenosyl-L-methionine biosynthesis]
1. ATP + L-methionine + H2O => S-adenosyl-L-methionine + phosphate + diphosphate (EC 2.5.1.6; S-ADENMETSYN-RXN)
   enzyme: methionine adenosyltransferase, encoded by BV4_079640_YOZF, BV_032300_CXFC, BV5_122610_PGEJ
[spermidine biosynthesis I]
2. S-adenosyl-L-methionine + H+ => S-adenosyl 3-(methylsulfanyl)propylamine + CO2 (EC 4.1.1.50; SAMDECARB-RXN)
   enzyme: S-adenosylmethionine decarboxylase, encoded by BV8_191820_TKXD, BV8_191830_HADG, BV2_025950_TGNW, BV6_140590_RQDW
3. putrescine + S-adenosyl 3-(methylsulfanyl)propylamine => H+ + spermidine + S-methyl-5'-thioadenosine (EC 2.5.1.16; SPERMIDINESYN-RXN)
   enzyme: spermidine synthase, encoded by BV5_117910_KMEW, BV6_149100_XDDZ
[S-methyl-5'-thioadenosine degradation I]
4. S-methyl-5'-thioadenosine + H2O => 5-(methylsulfanyl)-D-ribose + adenine (EC 3.2.2.9, 3.2.2.16; METHYLTHIOADENOSINE-NUCLEOSIDASE-RXN)
   enzyme: 5'-methylthioadenosine nucleosidase, encoded by BV2_032070_FRCN, BV2_032100_JQWA, BV3_049780_AIPH
5. ATP + 5-(methylsulfanyl)-D-ribose => H+ + ADP + S-methyl-5-thio-α-D-ribose 1-phosphate (EC 2.7.1.100; 5-METHYLTHIORIBOSE-KINASE-RXN)
   enzyme: MTR kinase, encoded by BV9_223720_CHRK

Genes (13): BV4_079640_YOZF, BV_032300_CXFC, BV5_122610_PGEJ, BV8_191820_TKXD, BV8_191830_HADG, BV2_025950_TGNW, BV6_140590_RQDW, BV5_117910_KMEW, BV6_149100_XDDZ, BV2_032070_FRCN, BV2_032100_JQWA, BV3_049780_AIPH, BV9_223720_CHRK

Identifier: PWY-7528
Synonyms: 5'-methylthioadenosine cycle; MTA cycle; Yang cycle
Pathway class: L-methionine Salvage
Sub-pathways: S-methyl-5'-thioadenosine degradation I; spermidine biosynthesis I; S-adenosyl-L-methionine biosynthesis
Evidence in the reference record: computational

Summary (from the reference record of this pathway):
The biosynthesis of several important metabolites involves the consumption of L-methionine through the utilization of S-adenosyl-L-methionine (SAM), in a reaction that releases S-methyl-5'-thioadenosine (MTA). These metabilites include polyamines (see spermine biosynthesis, spermidine biosynthesis I and aminopropylcadaverine biosynthesis), ethene (see ethylene biosynthesis I (plants)), and bacterial auto-inducers (see autoinducer AI-1 biosynthesis). S-methyl-5'-thioadenosine is a strong inhibitor of polyamine biosynthesis and transmethylation reactions, and its concentration is tightly regulated through the methionine salvage cycle, where MTA is recycled through a series of reactions back to L-methionine. The methionine salvage pathway, also called the Yang cycle, is present with some variations in all types of organisms [PMID 19946895] (Escherichia coli is a notorious exception). It has been partially characterized from a number of organisms, including bacteria [PMID 8227039, 7852397, 8694776, 9880484, 11371200], plants, yeast [PMID 3906034], protozoal parasites [PMID 8585735, 11443076] and rat [PMID 7007366, 7068632, 7852397]. The pathway was best studied in the Gram-negative bacterium Klebsiella pneumoniae. While most of the pathway is conserved among all organisms, several variants exist that differ in the initial steps of the pathway, between S-methyl-5'-thioadenosine (MTA) and 5-(methylthio)ribulose 1-phosphate (MTRP). These variants, describing bacteria and plants, higher eukaryotes, and protozoa, are described by several pathways under S-methyl-5'-thioadenosine Degradation. This metabolic differences in the early steps of the methionine salvage pathway are being exploited for developing new drugs targeted against pathogenic microorganisms [PMID 2854458, 2153115, 1929327]. Several variants of the methionine salvage cycle are available in MetaCyc. The pathway shown here operates in bacteria and plants and includes polyamine biosynthesis. About This Pathway The pathway shown here depicts the formation of MTA by the production of the polyamine spermidine, although MTA is also formed during the biosynthesis of other polyamines. Unlike in higher eukaryotes, where the recycling of MTA to methionine starts with phosphorolytic cleavage by EC 2.4.2.28, S-methyl-5′-thioadenosine phosphorylase to yield S-(methyl-5-thio-α-D-ribose 1-phosphate, in most bacteria and plants this conversion is achieved by the action of two enzymes - EC 3.2.2.16, methylthioadenosine nucleosidase and EC 2.7.1.100, S-methyl-5-thioribose kinase, via the intermediate S-methyl-5-thio-D-ribose [PMID 8694776, 10574451] (see S-methyl-5'-thioadenosine degradation I). Once S-(methyl-5-thio-α-D-ribose 1-phosphate is formed, it is recycled back to L-methionine in 6 steps, comprising an isomerase, a dehydratase, an enolase, a phosphatase, an oxygenase, and a transaminase. The last enzyme, a glutamine-dependent transaminase, produces the byproduct 2-oxoglutaramate, which is believed to be toxic. Thus an additional enzyme, an ω-amidase that converts the latter to 2-oxoglutarate, is also considered a part of the pathway [PMID 24837359]. A few notes of interest about the enzymes of this pathway At least in some strains, such as Bacillus subtilis, EC 5.3.2.5, 2,3-diketo-5-methylthiopentyl-1-phosphate enolase, is a one of the few members of the RubisCO protein family [PMID 17352497]. The reaction catalyzed by EC 1.13.11.54, acireductone dioxygenase [iron(II)-requiring], can occur non-enzymatically in the presence of air. It is yet unknown whether the non-enzymatic reaction occurs in vivo [PMID 7852397]. If the enzyme that usually catalyzes this reaction binds a Ni2+ instead of Fe2+, it catalyzes a different reaction (EC 1.13.11.53, acireductone dioxygenase (Ni2+-requiring)), forming a shunt of the methionine salvage pathway (see 3-methylthiopropanoate biosynthesis) [PMID 7852397, 9880484, 11371200]. While the purpose of this shunt is yet unknown, it has been suggested that it may provide a mechanism for regulating L-methionine levels in vivo [PMID 11371200]. In some organisms, such as Klebsiella oxytoca, the reactions catalyzed by EC 5.3.2.5, 2,3-diketo-5-methylthiopentyl-1-phosphate enolase (MtnW) and EC 3.1.3.87, 2-hydroxy-3-keto-5-methylthiopentenyl-1-phosphate phosphatase (MtnX) are catalyzed by a single enzyme, EC 3.1.3.77, acireductone synthase (MtnC).
